Anaplerotic Reactions in Roseovarius tolerans DSM 11457
Subsystem of EMBL GEMs Roseovarius tolerans DSM 11457, a genome-scale metabolic model of Roseovarius tolerans DSM 11457. It holds 5 reactions and 7 genes.
The model file names no subsystems; reactions are grouped by the subsystem or pathway that their identifiers have in BiGG, VMH, KEGG or MetaCyc, so a group may be only a fragment of its pathway.

1. Malate synthase (MALS), EC 2.3.3.9
   Acetyl-CoA + Glyoxylate + H2O -> CoA + H+ + L-Malate  (cytosol)
   Genes: WP_074786035.1

2. Malic enzyme (NADP) (ME2), EC 1.1.1.40
   L-Malate + NADP+ -> CO2 + NADPH + Pyruvate  (cytosol)
   Genes: WP_074786433.1 or WP_074787866.1

3. Inorganic diphosphatase (PPA), EC 3.6.1.1
   H2O + Diphosphate -> H+ + 2 Phosphate  (cytosol)
   Genes: WP_050662919.1 or WP_074784857.1 or WP_074785760.1

4. Inorganic triphosphatase (PPA2), EC 3.6.1.25
   H2O + Inorganic triphosphate -> H+ + Phosphate + Diphosphate  (cytosol)
   Genes: WP_050662919.1 or WP_074784857.1

5. Phosphoenolpyruvate carboxykinase (PPCK), EC 4.1.1.49
   ATP + Oxaloacetate -> ADP + CO2 + Phosphoenolpyruvate  (cytosol)
   Genes: WP_074785840.1